AMP biosynthesis via salvage pathway in Nocardioides ginsengisegetis

Class: Purine metabolism. Proteins placed by automatic annotation (unreviewed entries).

Sub-pathway: AMP from ADP
Step 1 of 1: adenylate kinase (EC 2.7.4.3). Genes: adk (FB382_000369, A0A7W3P852)
  AMP + ATP = 2 ADP [RHEA:12973]

Sub-pathway: AMP from adenine
Step 1 of 1: adenine phosphoribosyltransferase (EC 2.4.2.7). Genes: apt (FB382_001344, A0A7W3P912)
  AMP + diphosphate = 5-phospho-alpha-D-ribose 1-diphosphate + adenine [RHEA:16609]
